A KEGG organism pathway
Organism: Comamonas piscis (Prokaryotes > Bacteria > Betaproteobacteria > Comamonas)
The steps and any description are KEGG's general ones. This genome's genes are matched to them by orthology.
Only part of this genome's gene assignments is listed here.

[Reactions]
GTP => 2,5-Diamino-6-(5-phospho-D-ribosylamino)pyrimidin-4(3H)-one. GTP + 4 H2O <=> Formate + 2,5-Diamino-6-(5-phospho-D-ribosylamino)pyrimidin-4(3H)-one + 2 Orthophosphate (R00425, EC 3.5.4.25). Catalysed by 3,4-dihydroxy 2-butanone 4-phosphate synthase / GTP cyclohydrolase II: ribB (HS961_17570).
2,5-Diamino-6-(5-phospho-D-ribosylamino)pyrimidin-4(3H)-one => 5-Amino-6-(5'-phosphoribosylamino)uracil. 2,5-Diamino-6-(5-phospho-D-ribosylamino)pyrimidin-4(3H)-one + H2O <=> 5-Amino-6-(5'-phosphoribosylamino)uracil + Ammonia (R03459, EC 3.5.4.26). Catalysed by diaminohydroxyphosphoribosylaminopyrimidine deaminase / 5-amino-6-(5-phosphoribosylamino)uracil reductase: ribD (HS961_07990).
5-Amino-6-(5'-phosphoribosylamino)uracil => 5-Amino-6-(5'-phospho-D-ribitylamino)uracil. 5-Amino-6-(5'-phospho-D-ribitylamino)uracil + NADP+ <=> 5-Amino-6-(5'-phosphoribosylamino)uracil + NADPH + H+ (R03458, EC 1.1.1.193). Catalysed by diaminohydroxyphosphoribosylaminopyrimidine deaminase / 5-amino-6-(5-phosphoribosylamino)uracil reductase: ribD.
D-Ribulose 5-phosphate => L-3,4-Dihydroxybutan-2-one 4-phosphate. D-Ribulose 5-phosphate <=> L-3,4-Dihydroxybutan-2-one 4-phosphate + Formate (R07281, EC 4.1.99.12). Catalysed by 3,4-dihydroxy 2-butanone 4-phosphate synthase / GTP cyclohydrolase II: ribB.
Reduced FMN => Dimethylbenzimidazole. Reduced FMN + Oxygen <=> Dimethylbenzimidazole + D-Erythrose 4-phosphate + H2O (R09083, EC 1.13.11.79). Catalysed by 5,6-dimethylbenzimidazole synthase: bluB (HS961_18690).

The pathway described above: Riboflavin metabolism - Comamonas piscis
KEGG pathway cpis00740
Class: Metabolism > Metabolism of cofactors and vitamins

[Modules complete in this genome]
Riboflavin biosynthesis, plants and bacteria, GTP => riboflavin/FMN/FAD (M00125)
